285080.3 (emmamglass/ProbioticsAndWomensHealth): Taurine and hypotaurine metabolism
Organism: Cellulomonas septica
6 reactions and 5 genes.
The model file names no subsystems; reactions are grouped by the subsystem or pathway that their identifiers have in BiGG, VMH, KEGG or MetaCyc, so a group may be only a fragment of its pathway.
The model names genes by KEGG entries, such as celh:GXP71_10945. These are probably homologs, not this organism's own genes.

- Phosphate + Acetyl-CoA <-> CoA + Acetylphosphate in the cytosol. Acetyl-Coa:Phosphate Acetyltransferase (EC 2.3.1.8), encoded by celh:GXP71_10945.
- ATP + Acetate <-> ADP + Acetylphosphate in the cytosol. Acetate Kinase (Ec:2.7.2.1) (EC 2.7.2.15), encoded by celh:GXP71_10950.
- H+ + 3-Sulfinoalanine -> Hypotaurine + CO2 in the cytosol. 3-Sulfino-L-alanine carboxy-lyase (EC 4.1.1.15, 4.1.1.29), encoded by celh:GXP71_03665.
- H+ + L-Cysteate -> CO2 + Taurine in the cytosol. 3-Sulfo-L-Alanine Carboxy-Lyase (Taurine-Forming) (EC 4.1.1.-, 4.1.1.15, 4.1.1.29), encoded by celh:GXP71_03665.
- Taurine + 2-Oxoglutarate <-> Sulfoacetaldehyde + L-Glutamate in the cytosol. Taurine:2-oxoglutarate aminotransferase (EC 2.6.1.55), encoded by celh:GXP71_04130.
- (5-L-Glutamyl)-peptide + Taurine <-> 5-Glutamyl-taurine + Peptide in the cytosol. (5-L-Glutamyl)-Peptide:Taurine 5-Glutamyltransferase (EC 2.3.2.2), encoded by celh:GXP71_13645.

Genes: celh:GXP71_10945, celh:GXP71_04130, celh:GXP71_10950, celh:GXP71_03665, celh:GXP71_13645